Organism: Gambusia affinis. Proteins placed by automatic annotation (unreviewed entries).

Sub-pathway: succinyl-CoA from propanoyl-CoA
Step 1 of 3: propionyl-CoA carboxylase (EC 6.4.1.3). Genes: CCH79_00017309 (A0A315VGE4)
  propanoyl-CoA + hydrogencarbonate + ATP = (S)-methylmalonyl-CoA + ADP + phosphate + H(+) [RHEA:23720]
  butanoyl-CoA + hydrogencarbonate + ATP = (2S)-ethylmalonyl-CoA + ADP + phosphate + H(+) [RHEA:59520]

Pathway: propanoyl-CoA degradation (metabolic intermediate metabolism) in Gambusia affinis.
